Organism: Streptococcus phocae. Proteins placed by automatic annotation (unreviewed entries).

Member: UDP-glucose 4-epimerase (EC 5.1.3.2). Genes: AKK44_06720 (A0A0P6SQU8)
  UDP-alpha-D-glucose = UDP-alpha-D-galactose [RHEA:22168]

Pathway: galactose metabolism (carbohydrate metabolism) in Streptococcus phocae.
